L-threonine biosynthesis in Roseospira navarrensis

Class: Amino-acid biosynthesis. Proteins placed by automatic annotation (unreviewed entries).

Sub-pathway: L-threonine from L-aspartate
Step 1 of 5: aspartate kinase (EC 2.7.2.4). Genes: GHC57_07180 (A0A7X1ZD07)
  L-aspartate + ATP = 4-phospho-L-aspartate + ADP [RHEA:23776]
Step 2 of 5: aspartate-semialdehyde dehydrogenase (EC 1.2.1.11). Genes: asd (GHC57_13100, A0A7X1ZHA3)
  L-aspartate 4-semialdehyde + phosphate + NADP(+) = 4-phospho-L-aspartate + NADPH + H(+) [RHEA:24284]
Step 4 of 5: homoserine kinase (EC 2.7.1.39). Genes: thrB (GHC57_05595, A0A7X1ZCE4)
  L-homoserine + ATP = O-phospho-L-homoserine + ADP + H(+) [RHEA:13985]

Not placed at a step:
Other members. Genes: GHC57_10630 (A0A7X1ZES5)
